fatty acid β-oxidation II (peroxisome)

Organism: Sphagnum fallax
Source: SfallaxCyc enzyme list, placed on PMN pathways by enzyme name (computationally predicted pathway/genome database)

Identifier: PWY-5136
Synonyms: fatty acid β-oxidation II (plants)
Pathway class: Fatty Acid Degradation
Part of: superpathway of glyoxylate cycle and fatty acid degradation
Linked pathways: a (2E)-2-enoyl-CoA -> fatty acid β-oxidation III (unsaturated, odd number); a 2,3,4-saturated (3S)-3-hydroxyacyl-CoA -> unsaturated, even numbered fatty acid β-oxidation
Evidence in the reference record: computational

Summary (from the reference record of this pathway):
The major site for fatty acid β-oxidation in animal cells is the mitochondrion. In plant cells, on the other side, the major sites are the peroxisome and glyoxysome (a specialized peroxisome found only in germinating seeds). The mitochondrion is also active, but is most likely reponsible only for degradation of branched-chain fatty acids. Another major difference lies in the structure of the enzymes. In animal mitochondria each enzyme of β-oxidation is a separate soluble protein. In contrast, plant peroxisomes and glyoxysomes contain multifunctional proteins (MFP) that catalyze multiple steps of the pathway. The main biochemical difference between the animal and bacterial β-oxidation pathway (see fatty acid β-oxidation I (generic)) and the plant peroxisomal counterpart lies in the first step, which converts an acyl-CoA to a (2E)-2-enoyl-CoA. In bacteria or animal mitochondria, this reaction is catalyzed by acyl-CoA dehydrogenase. The electrons removed by the oxidation pass through the respiratory chain to oxygen, generating water as the final product. In plant peroxisomes, this reaction is catalyzed by short-chain acyl-CoA oxidase. The electrons pass directly to oxygen and produce hydrogen peroxide, which is immediately cleaved by peroxisomal catalases. It is still debated whether fatty acids are activated to acyl-CoAs prior or after their transportation into peroxisomes. Two peroxisomal acyl-CoA synthetases have been recently identified and characterized from Arabidopsis thaliana [PMID 12366803]. Both enzymes are able to activate the full spectrum of fatty acids naturally found in the seed, and both genes are strongly induced during seed germination. These observations suggest that the two peroxisomal enzymes are involved in the fatty acid β-oxidation pathway.

Steps:
1. a 2,3,4-saturated fatty acid + coenzyme A + ATP => a 2,3,4-saturated fatty acyl CoA + diphosphate + AMP (EC 6.2.1; ACYLCOASYN-RXN)
   no enzyme is linked to this step in the database
2. a 2,3,4-saturated fatty acyl CoA + dioxygen => a (2E)-2-enoyl-CoA + hydrogen peroxide (EC 1.3.3.6; RXN-11026)
   enzyme: acyl-CoA oxidase, encoded by Sphfalx06G042100, Sphfalx01G020500, Sphfalx02G190400, Sphfalx03G027500, Sphfalx17G084200, Sphfalx18G006000, Sphfalx19G051400
3. a (2E)-2-enoyl-CoA + H2O <=> a 2,3,4-saturated (3S)-3-hydroxyacyl-CoA (EC 4.2.1.17; ENOYL-COA-HYDRAT-RXN)
   enzyme: enoyl-CoA hydratase, encoded by Sphfalx13G128500, Sphfalx14G029900, Sphfalx16G019300
4. a 2,3,4-saturated (3S)-3-hydroxyacyl-CoA + NAD+ <=> a 2,3,4-saturated 3-oxoacyl-CoA + NADH + H+ (EC 1.1.1.35; OHACYL-COA-DEHYDROG-RXN)
   no enzyme is linked to this step in the database
5. a 2,3,4-saturated 3-oxoacyl-CoA + coenzyme A => a 2,3,4-saturated fatty acyl CoA + acetyl-CoA (EC 2.3.1.16; KETOACYLCOATHIOL-RXN)
   enzyme: Acetyl-CoA C-acyltransferase, encoded by Sphfalx06G086500, Sphfalx12G060800

Genes (12): Sphfalx06G042100, Sphfalx01G020500, Sphfalx02G190400, Sphfalx03G027500, Sphfalx17G084200, Sphfalx18G006000, Sphfalx19G051400, Sphfalx13G128500, Sphfalx14G029900, Sphfalx16G019300, Sphfalx06G086500, Sphfalx12G060800
